Organism: Solanum lycopersicum
Source: MapMan bin assignment (MapMan store resource 539)

Genes assigned to this bin (2):
- LOC104647326 (vesicle transport v-SNARE 12)
- LOC101266321 (vesicle transport v-SNARE 11)

MapMan bin: Vesicle trafficking > multi-pathway trafficking regulation > target membrane fusion > SNARE membrane fusion complexes > Qb-type SNARE components > VTI-group component
Identifier: 22.5.3.1.2.1
Parent bin: Vesicle trafficking > multi-pathway trafficking regulation > target membrane fusion > SNARE membrane fusion complexes > Qb-type SNARE components
